Pyruvate metabolism in Chryseobacterium mucoviscidosis
Subsystem of 1945581.3 (emmamglass/ProbioticsAndWomensHealth), a genome-scale metabolic model of Chryseobacterium mucoviscidosis. It holds 11 reactions and 20 genes.
The model file names no subsystems; reactions are grouped by the subsystem or pathway that their identifiers have in BiGG, VMH, KEGG or MetaCyc, so a group may be only a fragment of its pathway.
Identifiers like far:ABE41_008000 are KEGG genes, often of other species, which seem to stand in for this genome's matching genes.

reaction | equation | compartment | EC | gene rule | PMID
rxn38132_c: (R)-S-Lactoylglutathione methylglyoxal-lyase (isomerizing) | (R)-S-Lactoylglutathione ⇌ GSH + 2-Oxopropanal | cytosol | 4.4.1.5 | far:ABE41_008000 or chrs:EAG08_06430 or bwd:CT694_19100 or csha:EG350_08225 | -
rxn33079_c: Glyoxalase Ii | H2O + (R)-S-Lactoylglutathione ⇌ D-Lactate + GSH + H+ | cytosol | 3.1.2.6 | cjt:EG359_10745 or sht:KO02_11535 or csha:EG350_08485 or fba:FIC_01582 or fnt:HMPREF0405_00630 or cih:ATE47_17755 | -
rxn34235_c: D-Lactate Dehydrogenase | NAD + D-Lactate ⇌ NADH + Pyruvate + H+ | cytosol | 1.1.1.28 | mkn:MKAN_03965 | -
rxn02253_c: Pyruvate:Ubiquinone Oxidoreductase | Ferricytochrome b1 + H2O + Pyruvate ⇌ Ferrocytochrome b1 + CO2 + Acetate + 2 H+ | cytosol | 1.2.5.1 | csha:EG350_19290 | -
rxn32413_c: ATP:acetate adenylyltransferase | ATP + Acetate → Acetyl adenylate + PPi | cytosol | 6.2.1.1 | bli:BL00440 or cgn:OK18_15645 | -
rxn33484_c: Acetyl Adenylate:Coa Acetyltransferase | CoA + Acetyl adenylate ⇌ AMP + Acetyl-CoA + H+ | cytosol | 6.2.1.1 | bli:BL00440 or cgn:OK18_15645 | -
rxn34244_c: Malate Synthase | H2O + Acetyl-CoA + Glyoxalate → CoA + H+ + L-Malate | cytosol | 2.3.3.9, 4.1.3.2 | chrs:EAG08_15005 or bli:BL02644 | -
rxn00935_c: (S)-Malate:(acceptor) oxidoreductase | FAD + L-Malate ⇌ Oxaloacetate + FADH2 | cytosol | 1.1.5.4 | csha:EG350_04280 | -
rxn32421_c: Phosphoenolpyruvate Carboxylase | H2O + CO2 + Phosphoenolpyruvate ⇌ Phosphate + Oxaloacetate + H+ | cytosol | 4.1.1.31 | cil:EG358_10560 | -
rxn27983_c: Malate Dehydrogenase (Oxaloacetate Decarboxylating) (Nadp+) | NADP + L-Malate ⇌ NADPH + CO2 + Pyruvate | cytosol | 1.1.1.40 | csha:EG350_16910 | -
rxn01667_c: NTP:pyruvate O2-phosphotransferase | NTP + Pyruvate ⇌ NDP + Phosphoenolpyruvate + H+ | cytosol | 2.7.1.40 | csha:EG350_02435 | -

Genes: far:ABE41_008000, chrs:EAG08_06430, bwd:CT694_19100, csha:EG350_08225, csha:EG350_19290, cjt:EG359_10745, sht:KO02_11535, csha:EG350_08485, fba:FIC_01582, fnt:HMPREF0405_00630, cih:ATE47_17755, bli:BL00440, cgn:OK18_15645, csha:EG350_04280, mkn:MKAN_03965, csha:EG350_16910, chrs:EAG08_15005, bli:BL02644, csha:EG350_02435, cil:EG358_10560